Cysteine and methionine metabolism - Phyllobacterium meliloti
KEGG pathway pmel00270
Organism: Phyllobacterium meliloti (Prokaryotes > Bacteria > Alphaproteobacteria > Phyllobacterium)
The steps and any description are KEGG's general ones. This genome's genes are matched to them by orthology.
Only part of this genome's gene assignments is listed here.
Class: Metabolism > Amino acid metabolism

Cysteine and methionine are sulfur-containing amino acids. Cysteine is synthesized from serine through different pathways in different organism groups. In bacteria and plants, cysteine is converted from serine (via acetylserine) by transfer of hydrogen sulfide. In animals, methionine-derived homocysteine is used as sulfur source and its condensation product with serine (cystathionine) is converted to cysteine. Cysteine is metabolized to pyruvate in multiple routes. Methionine is an essential amino acid, which animals cannot synthesize. In bacteria and plants, methionine is synthesized from aspartate. S-Adenosylmethionine (SAM), synthesized from methionine and ATP, is a methyl group donor in many important transfer reactions including DNA methylation for regulation of gene expression. SAM may also be used to regenerate methionine in the methionine salvage pathway.

Methionine degradation (module M00035, partly present)
(1) L-Methionine => S-Adenosyl-L-methionine. Orthophosphate + Diphosphate + S-Adenosyl-L-methionine <=> ATP + L-Methionine + H2O (R00177, EC 2.5.1.6). Catalysed by S-adenosylmethionine synthetase: metK (LLE53_012730).
(2) S-Adenosyl-L-methionine => S-Adenosyl-L-homocysteine. Reaction R04858.
(3) S-Adenosyl-L-homocysteine => L-Homocysteine. S-Adenosyl-L-homocysteine + H2O <=> Adenosine + L-Homocysteine (R00192, EC 3.13.2.1). Catalysed by adenosylhomocysteinase: ahcY (LLE53_015090).
(4) L-Serine + L-Homocysteine => L-Cystathionine. Reaction R01290.

Further reactions
* 4-Phospho-L-aspartate => L-Aspartate 4-semialdehyde. L-Aspartate 4-semialdehyde + Orthophosphate + NADP+ <=> 4-Phospho-L-aspartate + NADPH + H+ (R02291, EC 1.2.1.11). Catalysed by aspartate-semialdehyde dehydrogenase: LLE53_015390.
* L-Homoserine <=> O-Succinyl-L-homoserine. Succinyl-CoA + L-Homoserine <=> CoA + O-Succinyl-L-homoserine (R01777, EC 2.3.1.46). Catalysed by homoserine O-acetyltransferase/O-succinyltransferase: LLE53_017740.
* L-Homocysteine => L-Methionine. 5-Methyltetrahydropteroyltri-L-glutamate + L-Homocysteine <=> Tetrahydropteroyltri-L-glutamate + L-Methionine (R04405, EC 2.1.1.14). Catalysed by 5-methyltetrahydropteroyltriglutamate--homocysteine methyltransferase: metE (LLE53_001390).
* L-Serine <=> O-Acetyl-L-serine. L-Serine + Acetyl-CoA <=> O-Acetyl-L-serine + CoA (R00586, EC 2.3.1.30). Catalysed by serine O-acetyltransferase: cysE (LLE53_007260), cysE (LLE53_021085).
* L-Homoserine => O-Acetyl-L-homoserine. Acetyl-CoA + L-Homoserine <=> CoA + O-Acetyl-L-homoserine (R01776, EC 2.3.1.31). Catalysed by homoserine O-acetyltransferase/O-succinyltransferase: LLE53_017740.
* 2-Oxobutanoate <=> (S)-2-Aminobutanoate. (S)-2-Aminobutanoate + 2-Oxoglutarate <=> 2-Oxobutanoate + L-Glutamate (R10991, EC 2.6.1.42). Catalysed by branched-chain amino acid aminotransferase: LLE53_001335.
* Mercaptopyruvate => Pyruvate. Mercaptopyruvate + Thioredoxin <=> Hydrogen sulfide + Pyruvate + Thioredoxin disulfide (R03105, EC 2.8.1.2). Catalysed by thiosulfate/3-mercaptopyruvate sulfurtransferase: sseA (LLE53_004285).
* O-Phospho-L-serine <=> 3-Phosphonooxypyruvate. O-Phospho-L-serine + 2-Oxoglutarate <=> 3-Phosphonooxypyruvate + L-Glutamate (R04173, EC 2.6.1.52). Catalysed by phosphoserine aminotransferase: LLE53_017250.
* 3-Phosphonooxypyruvate <=> 3-Phospho-D-glycerate. 3-Phospho-D-glycerate + NAD+ <=> 3-Phosphonooxypyruvate + NADH + H+ (R01513, EC 1.1.1.95). Catalysed by D-3-phosphoglycerate dehydrogenase / 2-oxoglutarate reductase: serA (LLE53_017255).
* (2R)-3-Sulfolactate <=> 3-Sulfopyruvate. (2R)-3-Sulfolactate + NAD+ <=> 3-Sulfopyruvate + NADH + H+ (R07136, EC 1.1.1.37). Catalysed by malate dehydrogenase: mdh (LLE53_015610).

Modules complete in this genome
* Cysteine biosynthesis, serine => cysteine (M00021)
